Organism: Floccifex porci. Proteins placed by automatic annotation (unreviewed entries).

Other members. Genes: lspA (FYJ50_08305, A0A7X2T3Z5)

Pathway: lipoprotein biosynthesis (signal peptide cleavage) (protein modification) in Floccifex porci.
